(S)-allantoin degradation in Oceanisphaera avium

Class: Nitrogen metabolism. Proteins placed by automatic annotation (unreviewed entries).

Member: ureidoglycolate lyase (EC 4.3.2.3). Genes: allA (CBP12_08510, A0A1Y0CZ55)
  (S)-ureidoglycolate = urea + glyoxylate [RHEA:11304]
